MapMan bin: RNA processing > pre-mRNA splicing > U2-type-intron-specific major spliceosome > U2 small nuclear ribonucleoprotein particle (snRNP) > splicing factor 3B complex > component SF3B6
Species: Hordeum vulgare
Database: MapMan bin assignment (PLAZA 5.0)
Identifier: 16.2.1.2.4.6
Parent bin: RNA processing > pre-mRNA splicing > U2-type-intron-specific major spliceosome > U2 small nuclear ribonucleoprotein particle (snRNP) > splicing factor 3B complex

Genes assigned to this bin (1):
- Horvu_MOREX_5H01G660200
